Organism: Epilithonimonas mollis. Proteins placed by automatic annotation (unreviewed entries).

Sub-pathway: lipid IV(A) from (3R)-3-hydroxytetradecanoyl-[acyl-carrier-protein] and UDP-N-acetyl-alpha-D-glucosamine
Step 2 of 6: UDP-3-O-acyl-N-acetylglucosamine deacetylase (EC 3.5.1.108); 3-hydroxyacyl-[acyl-carrier-protein] dehydratase (EC 4.2.1.59). Genes: fabZ (SAMN05444371_0802, A0A1M6P1L4)
  a UDP-3-O-[(3R)-3-hydroxyacyl]-N-acetyl-alpha-D-glucosamine + H2O = a UDP-3-O-[(3R)-3-hydroxyacyl]-alpha-D-glucosamine + acetate [RHEA:67816]
  a (3R)-hydroxyacyl-[ACP] = a (2E)-enoyl-[ACP] + H2O [RHEA:13097]
Step 6 of 6: tetraacyldisaccharide 4'-kinase (EC 2.7.1.130). Genes: lpxK (SAMN05444371_1025, A0A1M6PDM2)
  a lipid A disaccharide + ATP = a lipid IVA + ADP + H(+) [RHEA:67840]

Pathway: lipid IV(A) biosynthesis (glycolipid biosynthesis) in Epilithonimonas mollis.
